Organism: Lotus japonicus
Source: MapMan bin assignment (MapMan store resource 543)

Genes assigned to this bin (5):
lotjagi1g1v0338400, lotjagi3g1v0080600, lotjagi1g1v0774500, lotjagi6g1v0297200_lc, lotjagi5g1v0219700

MapMan bin: RNA biosynthesis > transcriptional regulation > NF-Y transcription factor complex > component NF-YC
Identifier: 15.5.49.3
Parent bin: RNA biosynthesis > transcriptional regulation > NF-Y transcription factor complex
